A KEGG organism pathway
Organism: Rosistilla ulvae (Prokaryotes > Bacteria > Planctomycetota > Rosistilla)
Derived from the reference map by orthology, which does not show that the pathway is active here.

Genes
dnaE (EC9_15090): DNA polymerase III subunit alpha [K02337; EC 2.7.7.7]
dnaX_2 (EC9_23480): DNA polymerase III subunit tau [K02343; EC 2.7.7.7]
dnaX_1 (EC9_18330): DNA polymerase III subunit tau [K02341; EC 2.7.7.7]
EC9_03870: DNA polymerase III subunit delta [K02340; EC 2.7.7.7]
dnaN (EC9_00020): DNA polymerase III subunit beta [K02338; EC 2.7.7.7]
dnaB (EC9_03320): Replicative DNA helicase [K02314; EC 5.6.2.3]
dnaC_1 (EC9_20780): Replicative DNA helicase [K02314; EC 5.6.2.3]
dnaC_2 (EC9_51590): Replicative DNA helicase [K02314; EC 5.6.2.3]
dnaG (EC9_35360): DNA primase [K02316; EC 2.7.7.101]
ssb (EC9_15680): Single-stranded DNA-binding protein [K03111]
rnhA_1 (EC9_24300): Ribonuclease HI [K03469; EC 3.1.26.4]
rnhA_2 (EC9_36020): Ribonuclease HI [K03469; EC 3.1.26.4]
polA (EC9_31900): DNA polymerase I [K02335; EC 2.7.7.7]
ligA_1 (EC9_20830): DNA ligase [K01972; EC 6.5.1.2]

This pathway is DNA replication - Rosistilla ulvae.
KEGG pathway ruv03030
Class: Genetic Information Processing > Replication and repair

A complex network of interacting proteins and enzymes is required for DNA replication. Generally, DNA replication follows a multistep enzymatic pathway. At the DNA replication fork, a DNA helicase (DnaB or MCM complex) precedes the DNA synthetic machinery and unwinds the duplex parental DNA in cooperation with the SSB or RPA. On the leading strand, replication occurs continuously in a 5 to 3 direction, whereas on the lagging strand, DNA replication occurs discontinuously by synthesis and joining of short Okazaki fragments. In prokaryotes, the leading strand replication apparatus consists of a DNA polymerase (pol III core), a sliding clamp (beta), and a clamp loader (gamma delta complex). The DNA primase (DnaG) is needed to form RNA primers. Normally, during replication of the lagging-strand DNA template, an RNA primer is removed either by an RNase H or by the 5 to 3 exonuclease activity of DNA pol I, and the DNA ligase joins the Okazaki fragments. In eukaryotes, three DNA polymerases (alpha, delta, and epsilon) have been identified. DNA primase forms a permanent complex with DNA polymerase alpha. PCNA and RFC function as a clamp and a clamp loader. FEN 1 and RNase H1 remove the RNA from the Okazaki fragments and DNA ligase I joins the DNA.
